Pyruvate fermentation in Paenilisteria rocourtiae

Class: Fermentation. Proteins placed by automatic annotation (unreviewed entries).

Sub-pathway: formate from pyruvate
Step 1 of 1: formate C-acetyltransferase (EC 2.3.1.54). Genes: DFP96_103228 (A0A4R6ZPU6)
  formate + acetyl-CoA = pyruvate + CoA [RHEA:11844]
